Pathway: D-Amino acid metabolism - Promethearchaeum syntrophicum
KEGG pathway psyt00470
Organism: Promethearchaeum syntrophicum (Prokaryotes > Archaea > Promethearchaeota > Promethearchaeum)
Projected from a reference pathway through KEGG orthologs, so not all of it need apply to this organism.
Class: Metabolism > Metabolism of other amino acids

## Reactions
L-Arginine <=> D-Arginine (R00567, EC 5.1.1.10). Catalysed by amino-acid racemase: DSAG12_00623.
D-Alanine => D-Alanyl-D-alanine. ATP + 2 D-Alanine <=> ADP + Orthophosphate + D-Alanyl-D-alanine (R01150, EC 6.3.2.4). Catalysed by D-alanine-D-alanine ligase: DSAG12_01378, DSAG12_02240, DSAG12_02241.
L-Glutamine <=> D-Glutamine (R00579, EC 5.1.1.10). Catalysed by amino-acid racemase: DSAG12_00623.
D-Glutamine => D-Glutamate. D-Glutamine + H2O <=> D-Glutamate + Ammonia (R01579, EC 3.5.1.2). Catalysed by phosphoribosylformylglycinamidine synthase subunit PurQ / glutaminase: DSAG12_02196.
L-Serine <=> D-Serine (R00589, EC 5.1.1.10). Catalysed by amino-acid racemase: DSAG12_00623.
L-Ornithine <=> D-Ornithine (R00672, EC 5.1.1.10). Catalysed by amino-acid racemase: DSAG12_00623.
L-Cysteine <=> D-Cysteine (R00903, EC 5.1.1.10). Catalysed by amino-acid racemase: DSAG12_00623.
meso-2,6-Diaminoheptanedioate => L-Lysine. meso-2,6-Diaminoheptanedioate <=> L-Lysine + CO2 (R00451, EC 4.1.1.20). Catalysed by diaminopimelate decarboxylase: lysA (DSAG12_00647).
L-Lysine <=> D-Lysine (R00460, EC 5.1.1.10). Catalysed by amino-acid racemase: DSAG12_00623.
D-Lysine <=> (2R,5S)-2,5-Diaminohexanoate (R02852, EC 5.4.3.3). Catalysed by beta-lysine 5,6-aminomutase alpha subunit: DSAG12_00553; beta-lysine 5,6-aminomutase beta subunit: mtbC_2 (DSAG12_00552).
